A KEGG organism pathway
Organism: Aspergillus fumigatus (Eukaryotes > Fungi > Ascomycetes > Eurotiomycetes)
Projected from a reference pathway through KEGG orthologs, so not all of it need apply to this organism.

[Reaction sequence 1]
Step 1: trans,trans-Farnesyl diphosphate => (+)-exo-beta-Bergamotene. trans,trans-Farnesyl diphosphate <=> (+)-exo-beta-Bergamotene + Diphosphate (R13104, EC 4.2.3.211). Catalysed by (+)-exo-beta-bergamotene synthase: AFUA_8G00520.
Step 2: (+)-exo-beta-Bergamotene => 5-Dehydro-6-demethoxyfumagillol. (+)-exo-beta-Bergamotene + 2 [Reduced NADPH---hemoprotein reductase] + 3 Oxygen <=> 5-Dehydro-6-demethoxyfumagillol + 2 [Oxidized NADPH---hemoprotein reductase] + 3 H2O (R13117, EC 1.14.14.184). Catalysed by 5-dehydro-6-demethoxyfumagillol synthase: AFUA_8G00510.
Step 3: 5-Dehydro-6-demethoxyfumagillol => 5-Dehydro-6-demethoxy-6-hydroxyfumagillol. 5-Dehydro-6-demethoxyfumagillol + 2-Oxoglutarate + Oxygen <=> 5-Dehydro-6-demethoxy-6-hydroxyfumagillol + Succinate + CO2 (R13122, EC 1.14.11.82). Catalysed by 5-dehydro-6-demethoxyfumagillol dioxygenase: AFUA_8G00480.
Step 4: 5-Dehydro-6-demethoxy-6-hydroxyfumagillol => 5-Dehydrofumagillol. S-Adenosyl-L-methionine + 5-Dehydro-6-demethoxy-6-hydroxyfumagillol <=> S-Adenosyl-L-homocysteine + 5-Dehydrofumagillol (R13123, EC 2.1.1.387). Catalysed by 5-dehydro-6-demethoxy-6-hydroxyfumagillol O-methyltransferase: AFUA_8G00390, AFUA_8G00400.
Step 5: 5-Dehydrofumagillol => Fumagillol. Fumagillol + NADP+ <=> 5-Dehydrofumagillol + NADPH + H+ (R13106, EC 1.1.1.437). Catalysed by 5-dehydrofumagillol 5-reductase: AFUA_8G00490.
Step 6: New starting compound: Malonyl-CoA => Dodecapentaenoyl-[acyl-carrier protein]. Acetyl-CoA + 5 Malonyl-CoA + Acyl-carrier protein <=> Dodecapentaenoyl-[acyl-carrier protein] (R13145, EC 2.3.1.-). Catalysed by fumagillin biosynthesis polyketide synthase: AFUA_8G00370.
Step 7: Fumagillol + Dodecapentaenoyl-[acyl-carrier protein] => Prefumagillin. Fumagillol + Dodecapentaenoyl-[acyl-carrier protein] <=> Prefumagillin + Acyl-carrier protein (R13146). Catalysed by fumagillin biosynthesis transferase: AFUA_8G00380.
Step 8: Prefumagillin <=> Fumagillin (R13147). Catalysed by fumagillin biosynthesis monooxygenase: AFUA_8G00470.

The pathway described above: Biosynthesis of various antibiotics - Aspergillus fumigatus
KEGG pathway afm00998
Class: Metabolism > Biosynthesis of other secondary metabolites

[Modules complete in this genome]
- Fumagillin biosynthesis, farnesyl-PP => fumagillin (M00969)
